MapMan bin: Amino acid metabolism > degradation > proline > proline dehydrogenase
Species: Selaginella moellendorffii
Database: MapMan bin assignment (PLAZA 5.0)
Identifier: 4.2.3.1
Parent bin: Amino acid metabolism > degradation > proline

Genes assigned to this bin (1):
- SMO143G0150
